# Pentose phosphate pathway - Tardiphaga alba
KEGG pathway talz00030
Organism: Tardiphaga alba (Prokaryotes > Bacteria > Alphaproteobacteria > Tardiphaga)
The steps and any description are KEGG's general ones. This genome's genes are matched to them by orthology.
Class: Metabolism > Carbohydrate metabolism

The pentose phosphate pathway is a process of glucose turnover that produces NADPH as reducing equivalents and pentoses as essential parts of nucleotides. There are two different phases in the pathway. One is irreversible oxidative phase in which glucose-6P is converted to ribulose-5P by oxidative decarboxylation, and NADPH is generated. The other is reversible non-oxidative phase in which phosphorylated sugars are interconverted to generate xylulose-5P, ribulose-5P, and ribose-5P. Phosphoribosyl pyrophosphate (PRPP) formed from ribose-5P is an activated compound used in the biosynthesis of histidine and purine/pyrimidine nucleotides. This pathway map also shows the Entner-Doudoroff pathway where 6-P-gluconate is dehydrated and then cleaved into pyruvate and glyceraldehyde-3P.

[Pentose phosphate pathway (Pentose phosphate cycle) (module M00004, complete in this genome)]
1) beta-D-Glucose 6-phosphate => D-Glucono-1,5-lactone 6-phosphate. beta-D-Glucose 6-phosphate + NADP+ <=> D-Glucono-1,5-lactone 6-phosphate + NADPH + H+ (R02736, EC 1.1.1.363, 1.1.1.49). Catalysed by glucose-6-phosphate 1-dehydrogenase: RPMA_08555. Alternatively: beta-D-Glucose 6-phosphate + NAD+ <=> D-Glucono-1,5-lactone 6-phosphate + NADH + H+ (R10907, EC 1.1.1.363). Catalysed by glucose-6-phosphate 1-dehydrogenase: RPMA_08555.
2) D-Glucono-1,5-lactone 6-phosphate => 6-Phospho-D-gluconate. D-Glucono-1,5-lactone 6-phosphate + H2O <=> 6-Phospho-D-gluconate (R02035, EC 3.1.1.31). Catalysed by 6-phosphogluconolactonase: pgl (RPMA_08550).
3) 6-Phospho-D-gluconate => D-Ribulose 5-phosphate. 6-Phospho-D-gluconate + NADP+ <=> D-Ribulose 5-phosphate + CO2 + NADPH + H+ (R01528, EC 1.1.1.44). Catalysed by 6-phosphogluconate dehydrogenase: gnd (RPMA_08560). Alternatively: 6-Phospho-D-gluconate + NAD+ <=> D-Ribulose 5-phosphate + CO2 + NADH + H+ (R10221, EC 1.1.1.343). Catalysed by 6-phosphogluconate dehydrogenase: gnd.
4) D-Ribulose 5-phosphate <=> D-Xylulose 5-phosphate (R01529, EC 5.1.3.1). Catalysed by ribulose-phosphate 3-epimerase: RPMA_19635.
5) From the product of step 3: D-Ribulose 5-phosphate <=> D-Ribose 5-phosphate. D-Ribose 5-phosphate <=> D-Ribulose 5-phosphate (R01056, EC 5.3.1.6). Catalysed by ribose 5-phosphate isomerase A: rpiA (RPMA_11370).
6) D-Ribose 5-phosphate + D-Xylulose 5-phosphate <=> Sedoheptulose 7-phosphate + D-Glyceraldehyde 3-phosphate. Sedoheptulose 7-phosphate + D-Glyceraldehyde 3-phosphate <=> D-Ribose 5-phosphate + D-Xylulose 5-phosphate (R01641, EC 2.2.1.1). Catalysed by transketolase: tkt (RPMA_22950).
7) Sedoheptulose 7-phosphate + D-Glyceraldehyde 3-phosphate <=> D-Erythrose 4-phosphate + D-Fructose 6-phosphate (R08575, EC 2.2.1.2). Catalysed by transaldolase / glucose-6-phosphate isomerase: RPMA_08565.
8) D-Erythrose 4-phosphate + D-Xylulose 5-phosphate <=> D-Fructose 6-phosphate + D-Glyceraldehyde 3-phosphate. D-Fructose 6-phosphate + D-Glyceraldehyde 3-phosphate <=> D-Erythrose 4-phosphate + D-Xylulose 5-phosphate (R01067, EC 2.2.1.1). Catalysed by transketolase: tkt.
9) D-Fructose 6-phosphate <=> alpha-D-Glucose 6-phosphate. alpha-D-Glucose 6-phosphate <=> D-Fructose 6-phosphate (R13199, EC 5.3.1.9). Catalysed by transaldolase / glucose-6-phosphate isomerase: RPMA_08565.
10) alpha-D-Glucose 6-phosphate <=> beta-D-Glucose 6-phosphate (R02739, EC 5.3.1.9). Catalysed by transaldolase / glucose-6-phosphate isomerase: RPMA_08565.

[Further reactions]
  D-Fructose 1,6-bisphosphate <=> D-Glyceraldehyde 3-phosphate. D-Fructose 1,6-bisphosphate <=> Glycerone phosphate + D-Glyceraldehyde 3-phosphate (R01068, EC 4.1.2.13). Catalysed by fructose-bisphosphate aldolase, class I: RPMA_22985; fructose-bisphosphate aldolase, class II: RPMA_22970.
  2-Dehydro-3-deoxy-6-phospho-D-gluconate <=> D-Glyceraldehyde 3-phosphate + Pyruvate (R05605, EC 4.1.2.14). Catalysed by 2-dehydro-3-deoxyphosphogluconate aldolase / (4S)-4-hydroxy-2-oxoglutarate aldolase: eda (RPMA_11685).
  D-Ribose 5-phosphate <=> 5-Phospho-alpha-D-ribose 1-diphosphate. ATP + D-Ribose 5-phosphate <=> AMP + 5-Phospho-alpha-D-ribose 1-diphosphate (R01049, EC 2.7.6.1). Catalysed by ribose-phosphate pyrophosphokinase: RPMA_22095.
  2-Dehydro-3-deoxy-D-gluconate => 2-Dehydro-3-deoxy-6-phospho-D-gluconate. ATP + 2-Dehydro-3-deoxy-D-gluconate <=> ADP + 2-Dehydro-3-deoxy-6-phospho-D-gluconate (R01541, EC 2.7.1.45). Catalysed by 2-dehydro-3-deoxygluconokinase: RPMA_11680.
  D-Fructose 1,6-bisphosphate => D-Fructose 6-phosphate. D-Fructose 1,6-bisphosphate + H2O <=> D-Fructose 6-phosphate + Orthophosphate (R00762, EC 3.1.3.11). Catalysed by fructose-1,6-bisphosphatase I: RPMA_06880; fructose-1,6-bisphosphatase II / sedoheptulose-1,7-bisphosphatase: glpX (RPMA_14320).
  alpha-D-Glucose 6-phosphate <=> beta-D-Fructose 6-phosphate (R02740, EC 5.3.1.9). Catalysed by transaldolase / glucose-6-phosphate isomerase: RPMA_08565.
  D-Gluconic acid => 6-Phospho-D-gluconate. ATP + D-Gluconic acid <=> ADP + 6-Phospho-D-gluconate (R01737, EC 2.7.1.12). Catalysed by gluconokinase: RPMA_08545.
  D-Glycerate => 2-Phospho-D-glycerate. D-Glycerate + ATP <=> 2-Phospho-D-glycerate + ADP (R08572, EC 2.7.1.165). Catalysed by glycerate 2-kinase: RPMA_23585.
  D-Glucono-1,5-lactone => D-Gluconic acid. D-Glucono-1,5-lactone + H2O <=> D-Gluconic acid (R01519, EC 3.1.1.17). Catalysed by gluconolactonase: RPMA_08820, RPMA_10340, RPMA_20260.
  alpha-D-Ribose 1-phosphate <=> D-Ribose 5-phosphate (R01057, EC 5.4.2.2). Catalysed by phosphoglucomutase: RPMA_06820; phosphomannomutase / phosphoglucomutase: RPMA_04630.
  D-Glucose => D-Glucono-1,5-lactone. D-Glucose + Ubiquinone <=> D-Glucono-1,5-lactone + Ubiquinol (R06620, EC 1.1.5.2). Catalysed by quinoprotein glucose dehydrogenase: RPMA_13975.
  D-Ribose 1,5-bisphosphate => 5-Phospho-alpha-D-ribose 1-diphosphate. D-Ribose 1,5-bisphosphate + ATP <=> 5-Phospho-alpha-D-ribose 1-diphosphate + ADP (R06836, EC 2.7.4.23). Catalysed by ribose 1,5-bisphosphokinase: phnN (RPMA_22810).

[Compounds on the reference map, across all species]
Pyruvate; D-Glucose; D-Fructose 6-phosphate; D-Ribose 5-phosphate; D-Glyceraldehyde 3-phosphate; 5-Phospho-alpha-D-ribose 1-diphosphate; D-Ribose; 3-Phospho-D-glycerate; D-Glucono-1,5-lactone; D-Ribulose 5-phosphate; 2-Dehydro-3-deoxy-D-gluconate; beta-D-Glucose; D-Xylulose 5-phosphate; D-Gluconic acid; D-Glycerate; D-Erythrose 4-phosphate; 6-Phospho-D-gluconate; D-Fructose 1,6-bisphosphate; D-Glyceraldehyde; alpha-D-Ribose 1-phosphate; 2-Phospho-D-glycerate; alpha-D-Glucose 6-phosphate; 2-Deoxy-D-ribose 1-phosphate; 2-Deoxy-D-ribose 5-phosphate; D-Ribose 1,5-bisphosphate; beta-D-Glucose 6-phosphate; D-Ribulose 1,5-bisphosphate; 6-Phospho-2-dehydro-D-gluconate; D-Glucono-1,5-lactone 6-phosphate; Deoxyribose; Sedoheptulose; 2-Amino-2-deoxy-D-gluconate; 2-Dehydro-3-deoxy-6-phospho-D-gluconate; Sedoheptulose 7-phosphate; D-arabino-Hex-3-ulose 6-phosphate; 2-Keto-D-gluconic acid; D-Glucosaminate-6-phosphate

[Modules complete in this genome]
  Pentose phosphate pathway (Pentose phosphate cycle) (M00004)
  PRPP biosynthesis, ribose-5P => PRPP (M00005)
  Pentose phosphate pathway, oxidative phase, glucose-6P => ribulose-5P (M00006)
  Pentose phosphate pathway, non-oxidative phase, fructose-6P => ribose-5P (M00007)

[Related pathways]
  Glycolysis / Gluconeogenesis; Pentose and glucuronate interconversions; Galactose metabolism; Purine metabolism; Pyrimidine metabolism; Histidine metabolism; Glyoxylate and dicarboxylate metabolism; Vitamin B6 metabolism
